# IL1RAP
Organism: Homo sapiens
Evidence: text mining, prediction, high-throughput screens or automatic expansion of pathway diagrams; not curated as such by hand
Identifier: Q9NPH3
Protein name: Interleukin-1 receptor accessory protein

Text-mined or predicted regulation:
1. Transcription factors without a cited paper, each regulates transcription of IL1RAP: BMAL1, CEBPB, EPAS1, ETV4, FLI1, FOS, HNF4G, MAF, MYBL2, NR4A1, ONECUT1, RXRA, SNAPC4, SOX10, SOX9, STAT5B, ZNF750 [ReMap, DoRothEA confidence D]; CEBPA, HNF4A [PAZAR, ReMap, DoRothEA confidence B]; CTCF, E2F4, ESR1, ETS1, FOXA1, FOXP1, GATA2, GATA3, MITF, PRDM14, STAT1, TAL1, TFAP2C, TP53 [PAZAR, DoRothEA confidence D]; HIF1A, RUNX1, STAT3 [ARACNe-GTEx, ReMap, DoRothEA confidence C]